L-tryptophan biosynthesis in Flavobacterium degerlachei

Class: Amino-acid biosynthesis. Proteins placed by automatic annotation (unreviewed entries).

Sub-pathway: L-tryptophan from chorismate
Step 3 of 5: phosphoribosylanthranilate isomerase (EC 5.3.1.24). Genes: trpF (SAMN05444338_10712, A0A1H2YVW1)
  N-(5-phospho-beta-D-ribosyl)anthranilate = 1-(2-carboxyphenylamino)-1-deoxy-D-ribulose 5-phosphate [RHEA:21540]
Step 4 of 5: indole-3-glycerol-phosphate synthase (EC 4.1.1.48). Genes: trpC (SAMN05444338_10713, A0A1H2YXQ9)
  1-(2-carboxyphenylamino)-1-deoxy-D-ribulose 5-phosphate + H(+) = (1S,2R)-1-C-(indol-3-yl)glycerol 3-phosphate + CO2 + H2O [RHEA:23476]
Step 5 of 5: tryptophan synthase (EC 4.2.1.20). Genes: trpB (SAMN05444338_10711, A0A1H2YVQ5), trpA (SAMN05444338_1078, A0A1H2YX31)
  (1S,2R)-1-C-(indol-3-yl)glycerol 3-phosphate + L-serine = D-glyceraldehyde 3-phosphate + L-tryptophan + H2O [RHEA:10532]
